Glycerol degradation via glycerol kinase pathway in Emiliania huxleyi CCMP1516

Class: Polyol metabolism. Proteins placed by automatic annotation (unreviewed entries).

Other members. Genes: EMIHUDRAFT_438140 (A0A0D3IDI9), EMIHUDRAFT_425018 (A0A0D3IYY6), EMIHUDRAFT_457255 (A0A0D3JU13)
